A KEGG organism pathway
Organism: Cheilinus undulatus (humphead wrasse) (Eukaryotes > Animals > Fishes > other Teleostei)
Derived from the reference map by orthology, which does not show that the pathway is active here.

[Reactions]
- 2-Oxo-3-hydroxy-4-phosphobutanoate <=> O-Phospho-4-hydroxy-L-threonine. O-Phospho-4-hydroxy-L-threonine + 2-Oxoglutarate <=> 2-Oxo-3-hydroxy-4-phosphobutanoate + L-Glutamate (R05085, EC 2.6.1.52). Catalysed by phosphoserine aminotransferase: psat1 (121509382).
- Pyridoxine phosphate => Pyridoxal phosphate. Pyridoxine phosphate + Oxygen <=> Hydrogen peroxide + Pyridoxal phosphate (R00278, EC 1.4.3.5). Catalysed by pyridoxamine 5'-phosphate oxidase: pnpo (121527937).
- Pyridoxal => Pyridoxal phosphate. ATP + Pyridoxal <=> ADP + Pyridoxal phosphate (R00174, EC 2.7.1.35). Catalysed by pyridoxine kinase: pdxkb (121511153), pdxka (121522680).
- Pyridoxal phosphate => Pyridoxal. Pyridoxal phosphate + H2O <=> Pyridoxal + Orthophosphate (R00173, EC 3.1.3.74). Catalysed by pyridoxal phosphatase: 121510334; pyridoxal phosphate phosphatase PHOSPHO2: phospho2 (121514890).
- Pyridoxal => 4-Pyridoxate. Pyridoxal + Oxygen + H2O <=> 4-Pyridoxate + Hydrogen peroxide (R01709, EC 1.2.3.1). Catalysed by aldehyde oxidase: aox6 (121506461).
- Pyridoxine <=> Pyridoxal. Pyridoxine + Oxygen <=> Pyridoxal + Hydrogen peroxide (R01711, EC 1.4.3.5). Catalysed by pyridoxamine 5'-phosphate oxidase: pnpo.
- Pyridoxine => Pyridoxine phosphate. ATP + Pyridoxine <=> ADP + Pyridoxine phosphate (R01909, EC 2.7.1.35). Catalysed by pyridoxine kinase: pdxkb, pdxka.
- Pyridoxine phosphate => Pyridoxine. Pyridoxine + Orthophosphate <=> Pyridoxine phosphate + H2O (R01911, EC 3.1.3.74). Catalysed by pyridoxal phosphatase: 121510334; pyridoxal phosphate phosphatase PHOSPHO2: phospho2.
- Pyridoxamine phosphate => Pyridoxal phosphate. Pyridoxamine phosphate + H2O + Oxygen <=> Pyridoxal phosphate + Ammonia + Hydrogen peroxide (R00277, EC 1.4.3.5). Catalysed by pyridoxamine 5'-phosphate oxidase: pnpo.
- Pyridoxamine <=> Pyridoxal. Pyridoxamine + H2O + Oxygen <=> Pyridoxal + Ammonia + Hydrogen peroxide (R01710, EC 1.4.3.5). Catalysed by pyridoxamine 5'-phosphate oxidase: pnpo.
- Pyridoxamine => Pyridoxamine phosphate. ATP + Pyridoxamine <=> ADP + Pyridoxamine phosphate (R02493, EC 2.7.1.35). Catalysed by pyridoxine kinase: pdxkb, pdxka.
- Pyridoxamine phosphate => Pyridoxamine. Pyridoxamine + Orthophosphate <=> Pyridoxamine phosphate + H2O (R02494, EC 3.1.3.74). Catalysed by pyridoxal phosphatase: 121510334; pyridoxal phosphate phosphatase PHOSPHO2: phospho2.

Name of this pathway: Vitamin B6 metabolism - Cheilinus undulatus (humphead wrasse)
KEGG pathway cud00750
Class: Metabolism > Metabolism of cofactors and vitamins
